Organism: Brassica rapa
Source: PlantRegMap (part 1 of 2)
Method: promoter motif matches that lie in conserved elements or pass the FunTFBS conservation filter

Targets with a functional binding site (FunTFBS) (658):
LOC103827555, LOC103827626, LOC103827676, LOC103827735, LOC103827924, LOC103828093, LOC103828393, LOC103828437, LOC103828558, LOC103828733, LOC103828814, LOC103828930, LOC103828964, LOC103829119, LOC103829164, LOC103829201, LOC103829334, LOC103829455, LOC103829456, LOC103829556, LOC103829574, LOC103829804, LOC103829952, LOC103829958, LOC103830052,
LOC103830295, LOC103830312, LOC103830351, LOC103830370, LOC103830397, LOC103830438, LOC103830444, LOC103830723, LOC103830805, LOC103830844, LOC103830982, LOC103831007, LOC103831094, LOC103831170, LOC103831223, LOC103831287, LOC103831316, LOC103831356, LOC103831424, LOC103831453, LOC103831530, LOC103831647, LOC103831648, LOC103831680, LOC103831682,
LOC103831683, LOC103831720, LOC103831860, LOC103831867, LOC103831890, LOC103831909, LOC103831911, LOC103831920, LOC103831945, LOC103832011, LOC103832060, LOC103832066, LOC103832092, LOC103832101, LOC103832115, LOC103832258, LOC103832540, LOC103832837, LOC103832887, LOC103832947, LOC103832949, LOC103832954, LOC103833244, LOC103833399, LOC103833578,
LOC103833699, LOC103833737, LOC103833742, LOC103833876, LOC103834083, LOC103834101, LOC103834141, LOC103834312, LOC103834396, LOC103834426, LOC103834465, LOC103834476, LOC103834778, LOC103834858, LOC103834865, LOC103834876, LOC103834884, LOC103835112, LOC103835201, LOC103835203, LOC103835204, LOC103835280, LOC103835296, LOC103835316, LOC103835484,
LOC103835558, LOC103835610, LOC103835742, LOC103835821, LOC103835904, LOC103835933, LOC103835935, LOC103836086, LOC103836190, LOC103836440, LOC103836441, LOC103836455, LOC103836550, LOC103836645, LOC103836669, LOC103836703, LOC103836707, LOC103836844, LOC103836872, LOC103836876, LOC103836938, LOC103837110, LOC103837187, LOC103837239, LOC103837310,
LOC103837369, LOC103837370, LOC103837539, LOC103837550, LOC103837569, LOC103837717, LOC103837741, LOC103837787, LOC103837796, LOC103837897, LOC103837961, LOC103837971, LOC103837997, LOC103838116, LOC103838203, LOC103838238, LOC103838240, LOC103838305, LOC103838328, LOC103839075, LOC103839105, LOC103839198, LOC103839260, LOC103839325, LOC103839366,
LOC103839367, LOC103839501, LOC103839511, LOC103839604, LOC103839804, LOC103839825, LOC103839946, LOC103840175, LOC103840185, LOC103840392, LOC103840431, LOC103840646, LOC103840670, LOC103840845, LOC103840891, LOC103840994, LOC103841026, LOC103841163, LOC103841175, LOC103841216, LOC103841308, LOC103841319, LOC103841396, LOC103841412, LOC103841511,
LOC103841515, LOC103841554, LOC103841587, LOC103841602, LOC103841661, LOC103841707, LOC103841739, LOC103841861, LOC103841911, LOC103841986, LOC103842045, LOC103842061, LOC103842082, LOC103842207, LOC103842306, LOC103842361, LOC103842497, LOC103842559, LOC103842571, LOC103842588, LOC103842632, LOC103842695, LOC103842730, LOC103842785, LOC103842799,
LOC103842855, LOC103842879, LOC103842896, LOC103842984, LOC103843008, LOC103843027, LOC103843028, LOC103843274, LOC103843275, LOC103843387, LOC103843505, LOC103843518, LOC103843519, LOC103843548, LOC103843633, LOC103843641, LOC103843670, LOC103843681, LOC103843738, LOC103843958, LOC103843973, LOC103844149, LOC103844196, LOC103844198, LOC103844234,
LOC103844332, LOC103844351, LOC103844370, LOC103844377, LOC103844400, LOC103844401, LOC103844465, LOC103844558, LOC103844564, LOC103844603, LOC103844868, LOC103845001, LOC103845003, LOC103845047, LOC103845049, LOC103845084, LOC103845099, LOC103845100, LOC103845117, LOC103845144, LOC103845185, LOC103845247, LOC103845248, LOC103845271, LOC103845327,
LOC103845414, LOC103845524, LOC103845546, LOC103845554, LOC103845631, LOC103845657, LOC103845891, LOC103845944, LOC103846098, LOC103846352, LOC103846430, LOC103846535, LOC103846786, LOC103846843, LOC103846844, LOC103846873, LOC103846909, LOC103846968, LOC103847087, LOC103847113, LOC103847168, LOC103847205, LOC103847419, LOC103847452, LOC103847508,
LOC103847515, LOC103847555, LOC103847595, LOC103847659, LOC103847813, LOC103847914, LOC103848033, LOC103848180, LOC103848425, LOC103848487, LOC103848569, LOC103848777, LOC103848884, LOC103848933, LOC103848955, LOC103849178, LOC103849197, LOC103849206, LOC103849243, LOC103849253, LOC103849290, LOC103849359, LOC103849537, LOC103849564, LOC103849773,
LOC103849775, LOC103849859, LOC103849863, LOC103850040, LOC103850361, LOC103850369, LOC103850545, LOC103850572, LOC103850575, LOC103850644, LOC103850836, LOC103850857, LOC103850981, LOC103851028, LOC103851066, LOC103851136, LOC103851228, LOC103851268, LOC103851269, LOC103851388, LOC103851434, LOC103851458, LOC103851468, LOC103851486, LOC103851631,
LOC103851636, LOC103851721, LOC103851724, LOC103851782, LOC103852014, LOC103852164, LOC103852551, LOC103852593, LOC103852643, LOC103852672, LOC103852909, LOC103853018, LOC103853218, LOC103853229, LOC103853345, LOC103853382, LOC103853700, LOC103853829, LOC103853831, LOC103853864, LOC103853997, LOC103854114, LOC103854266, LOC103854307, LOC103854308,
LOC103854317, LOC103854318, LOC103854344, LOC103854473, LOC103854496, LOC103854511, LOC103854583, LOC103854624, LOC103854897, LOC103854982, LOC103855051, LOC103855059, LOC103855068, LOC103855090, LOC103855131, LOC103855172, LOC103855217, LOC103855255, LOC103855258, LOC103855290, LOC103855308, LOC103855455, LOC103855458, LOC103855512, LOC103855570,
LOC103855574, LOC103855651, LOC103855666, LOC103855686, LOC103855715, LOC103855877, LOC103855911, LOC103855929, LOC103855991, LOC103856126, LOC103856291, LOC103856302, LOC103856361, LOC103856362, LOC103856405, LOC103856434, LOC103856461, LOC103856511, LOC103856689, LOC103856694, LOC103856750, LOC103856826, LOC103856952, LOC103856966, LOC103857079,
LOC103857128, LOC103857146, LOC103857200, LOC103857201, LOC103857242, LOC103857342, LOC103857489, LOC103857520, LOC103857739, LOC103857775, LOC103858052, LOC103858108, LOC103858235, LOC103858241, LOC103858294, LOC103858385, LOC103858405, LOC103858470, LOC103858621, LOC103858680, LOC103858830, LOC103858836, LOC103858883, LOC103858975, LOC103858979,
LOC103859044, LOC103859047, LOC103859101, LOC103859166, LOC103859167, LOC103859262, LOC103859268, LOC103859319, LOC103859358, LOC103859388, LOC103859410, LOC103859411, LOC103859759, LOC103859761, LOC103859765, LOC103859787, LOC103859886, LOC103859887, LOC103860025, LOC103860041, LOC103860084, LOC103860166, LOC103860170, LOC103860398, LOC103860458,
LOC103860557, LOC103860558, LOC103860646, LOC103860803, LOC103860812, LOC103860908, LOC103860955, LOC103860978, LOC103861071, LOC103861075, LOC103861085, LOC103861118, LOC103861136, LOC103861416, LOC103861569, LOC103861619, LOC103861699, LOC103861799, LOC103862272, LOC103862336, LOC103862368, LOC103862682, LOC103862788, LOC103862928, LOC103862963,
LOC103862997, LOC103863044, LOC103863057, LOC103863195, LOC103863277, LOC103863311, LOC103863485, LOC103863504, LOC103863651, LOC103863808, LOC103863997, LOC103864030, LOC103864295, LOC103864305, LOC103864337, LOC103864425, LOC103864688, LOC103864743, LOC103865500, LOC103865652, LOC103865677, LOC103865728, LOC103865747, LOC103866031, LOC103866049,
LOC103866152, LOC103866217, LOC103866383, LOC103866410, LOC103866501, LOC103866504, LOC103866593, LOC103866672, LOC103866682, LOC103866700, LOC103866828, LOC103866853, LOC103866857, LOC103866935, LOC103866950, LOC103866990, LOC103867115, LOC103867130, LOC103867212, LOC103867518, LOC103867519, LOC103867594, LOC103867596, LOC103867715, LOC103867900,
LOC103868071, LOC103868135, LOC103868192, LOC103868194, LOC103868195, LOC103868259, LOC103868496, LOC103868595, LOC103868617, LOC103868618, LOC103868650, LOC103868793, LOC103868849, LOC103868920, LOC103868925, LOC103868926, LOC103868936, LOC103868969, LOC103869103, LOC103869154, LOC103869186, LOC103869265, LOC103869449, LOC103869480, LOC103869664,
LOC103869696, LOC103869709, LOC103869740, LOC103869950, LOC103870046, LOC103870063, LOC103870083, LOC103870104, LOC103870130, LOC103870264, LOC103870284, LOC103870307, LOC103870345, LOC103870348, LOC103870376, LOC103870425, LOC103870442, LOC103870443, LOC103870457, LOC103870525, LOC103870528, LOC103870596, LOC103870658, LOC103870682, LOC103870739,
LOC103870802, LOC103870893, LOC103870894, LOC103870895, LOC103870942, LOC103870951, LOC103871018, LOC103871053, LOC103871111, LOC103871139, LOC103871228, LOC103871418, LOC103871616, LOC103871618, LOC103871858, LOC103871868, LOC103871921, LOC103871955, LOC103871963, LOC103871964, LOC103872031, LOC103872090, LOC103872123, LOC103872124, LOC103872305,
LOC103872447, LOC103872468, LOC103872518, LOC103872567, LOC103872568, LOC103872577, LOC103872580, LOC103872613, LOC103872752, LOC103872970, LOC103873003, LOC103873005, LOC103873014, LOC103873021, LOC103873023, LOC103873029, LOC103873088, LOC103873196, LOC103873201, LOC103873248, LOC103873276, LOC103873642, LOC103873700, LOC103873845, LOC103873881,
LOC103873923, LOC103873976, LOC103873977, LOC103874045, LOC103874132, LOC103874316, LOC103874327, LOC103874382, LOC103874434, LOC103874470, LOC103874487, LOC103874576, LOC103874699, LOC103874743, LOC103874819, LOC103874832, LOC103874901, LOC103874928, LOC103874938, LOC103875342, LOC103875386, LOC103875451, TRNAA-CGC, TRNAA-UGC, TRNAC-GCA,
TRNAG-GCC, TRNAH-GUG, TRNAK-UUU, TRNAL-CAG, TRNAM-CAU, TRNAP-AGG, TRNAV-AAC, TRNAW-CCA

Targets with a motif in a conserved element (1641):
LOC103827515, LOC103827542, LOC103827600, LOC103827604, LOC103827606, LOC103827608, LOC103827616, LOC103827627, LOC103827638, LOC103827664, LOC103827675, LOC103827745, LOC103827747, LOC103827790, LOC103827803, LOC103827885, LOC103827950, LOC103827954, LOC103827991, LOC103828023, LOC103828051, LOC103828081, LOC103828105, LOC103828169, LOC103828172,
LOC103828201, LOC103828213, LOC103828434, LOC103828453, LOC103828498, LOC103828507, LOC103828547, LOC103828555, LOC103828556, LOC103828565, LOC103828577, LOC103828579, LOC103828692, LOC103828779, LOC103828829, LOC103828836, LOC103828928, LOC103829022, LOC103829038, LOC103829051, LOC103829063, LOC103829081, LOC103829085, LOC103829116, LOC103829143,
LOC103829151, LOC103829195, LOC103829196, LOC103829200, LOC103829276, LOC103829277, LOC103829359, LOC103829469, LOC103829524, LOC103829527, LOC103829545, LOC103829546, LOC103829558, LOC103829606, LOC103829630, LOC103829668, LOC103829810, LOC103829820, LOC103829941, LOC103829942, LOC103829960, LOC103829976, LOC103829989, LOC103830097, LOC103830102,
LOC103830126, LOC103830141, LOC103830172, LOC103830178, LOC103830254, LOC103830261, LOC103830273, LOC103830281, LOC103830284, LOC103830304, LOC103830329, LOC103830344, LOC103830367, LOC103830395, LOC103830398, LOC103830399, LOC103830450, LOC103830504, LOC103830527, LOC103830543, LOC103830590, LOC103830608, LOC103830622, LOC103830628, LOC103830632,
LOC103830654, LOC103830661, LOC103830728, LOC103830729, LOC103830755, LOC103830759, LOC103830761, LOC103830806, LOC103830817, LOC103830832, LOC103830872, LOC103830895, LOC103830938, LOC103830980, LOC103831019, LOC103831034, LOC103831049, LOC103831053, LOC103831173, LOC103831182, LOC103831220, LOC103831288, LOC103831299, LOC103831307, LOC103831397,
LOC103831409, LOC103831463, LOC103831469, LOC103831542, LOC103831544, LOC103831560, LOC103831575, LOC103831595, LOC103831658, LOC103831704, LOC103831756, LOC103831793, LOC103831803, LOC103831863, LOC103831868, LOC103831881, LOC103831899, LOC103831978, LOC103831979, LOC103831986, LOC103832071, LOC103832165, LOC103832170, LOC103832216, LOC103832220,
LOC103832225, LOC103832226, LOC103832310, LOC103832311, LOC103832342, LOC103832347, LOC103832350, LOC103832353, LOC103832365, LOC103832366, LOC103832375, LOC103832384, LOC103832397, LOC103832441, LOC103832455, LOC103832461, LOC103832463, LOC103832474, LOC103832483, LOC103832521, LOC103832556, LOC103832557, LOC103832566, LOC103832588, LOC103832596,
LOC103832610, LOC103832713, LOC103832766, LOC103832768, LOC103832772, LOC103832839, LOC103832873, LOC103832884, LOC103832970, LOC103833124, LOC103833164, LOC103833166, LOC103833187, LOC103833190, LOC103833403, LOC103833420, LOC103833482, LOC103833528, LOC103833543, LOC103833554, LOC103833577, LOC103833701, LOC103833703, LOC103833739, LOC103833745,
LOC103833787, LOC103833810, LOC103833828, LOC103833834, LOC103833848, LOC103833891, LOC103833900, LOC103833903, LOC103833979, LOC103834021, LOC103834111, LOC103834112, LOC103834128, LOC103834156, LOC103834191, LOC103834192, LOC103834209, LOC103834253, LOC103834331, LOC103834366, LOC103834440, LOC103834441, LOC103834507, LOC103834517, LOC103834528,
LOC103834543, LOC103834589, LOC103834625, LOC103834658, LOC103834664, LOC103834696, LOC103834842, LOC103834915, LOC103834946, LOC103834960, LOC103835029, LOC103835051, LOC103835057, LOC103835101, LOC103835147, LOC103835155, LOC103835167, LOC103835208, LOC103835209, LOC103835252, LOC103835288, LOC103835303, LOC103835335, LOC103835339, LOC103835398,
LOC103835400, LOC103835420, LOC103835470, LOC103835526, LOC103835566, LOC103835588, LOC103835673, LOC103835676, LOC103835739, LOC103835740, LOC103835800, LOC103835824, LOC103835831, LOC103835849, LOC103835853, LOC103835863, LOC103835875, LOC103835899, LOC103835901, LOC103835965, LOC103835997, LOC103836005, LOC103836025, LOC103836038, LOC103836044,
LOC103836045, LOC103836060, LOC103836068, LOC103836083, LOC103836085, LOC103836177, LOC103836198, LOC103836200, LOC103836203, LOC103836205, LOC103836249, LOC103836282, LOC103836312, LOC103836512, LOC103836514, LOC103836565, LOC103836598, LOC103836599, LOC103836609, LOC103836630, LOC103836638, LOC103836718, LOC103836719, LOC103836848, LOC103836854,
LOC103836892, LOC103836897, LOC103836898, LOC103836907, LOC103836910, LOC103836924, LOC103836944, LOC103836952, LOC103836953, LOC103837007, LOC103837051, LOC103837076, LOC103837142, LOC103837174, LOC103837176, LOC103837186, LOC103837196, LOC103837315, LOC103837367, LOC103837434, LOC103837476, LOC103837477, LOC103837503, LOC103837509, LOC103837536,
LOC103837540, LOC103837571, LOC103837581, LOC103837601, LOC103837602, LOC103837603, LOC103837606, LOC103837608, LOC103837667, LOC103837669, LOC103837670, LOC103837738, LOC103837742, LOC103837776, LOC103837843, LOC103837845, LOC103837852, LOC103837868, LOC103837871, LOC103837904, LOC103837908, LOC103837921, LOC103837974, LOC103838043, LOC103838060,
LOC103838079, LOC103838095, LOC103838115, LOC103838139, LOC103838140, LOC103838164, LOC103838223, LOC103838340, LOC103838382, LOC103838416, LOC103838515, LOC103838652, LOC103838881, LOC103838908, LOC103839051, LOC103839055, LOC103839067, LOC103839096, LOC103839107, LOC103839144, LOC103839174, LOC103839176, LOC103839236, LOC103839241, LOC103839321,
LOC103839436, LOC103839449, LOC103839533, LOC103839539, LOC103839639, LOC103839644, LOC103839688, LOC103839746, LOC103839813, LOC103839815, LOC103839903, LOC103840010, LOC103840034, LOC103840165, LOC103840171, LOC103840347, LOC103840391, LOC103840406, LOC103840453, LOC103840469, LOC103840485, LOC103840487, LOC103840494, LOC103840509, LOC103840678,
LOC103840737, LOC103840782, LOC103840828, LOC103840913, LOC103840945, LOC103840996, LOC103841053, LOC103841125, LOC103841150, LOC103841159, LOC103841188, LOC103841218, LOC103841222, LOC103841232, LOC103841233, LOC103841235, LOC103841283, LOC103841284, LOC103841360, LOC103841361, LOC103841366, LOC103841367, LOC103841437, LOC103841454, LOC103841455,
LOC103841482, LOC103841507, LOC103841528, LOC103841529, LOC103841579, LOC103841689, LOC103841694, LOC103841699, LOC103841705, LOC103841734, LOC103841740, LOC103841749, LOC103841764, LOC103841808, LOC103841818, LOC103841843, LOC103841897, LOC103841927, LOC103841977, LOC103842015, LOC103842040, LOC103842054, LOC103842092, LOC103842098, LOC103842112,
LOC103842117, LOC103842129, LOC103842144, LOC103842175, LOC103842177, LOC103842178, LOC103842183, LOC103842199, LOC103842211, LOC103842212, LOC103842244, LOC103842248, LOC103842254, LOC103842255, LOC103842277, LOC103842303, LOC103842317, LOC103842343, LOC103842348, LOC103842355, LOC103842358, LOC103842445, LOC103842498, LOC103842499, LOC103842508,
LOC103842541, LOC103842542, LOC103842550, LOC103842575, LOC103842583, LOC103842584, LOC103842629, LOC103842689, LOC103842690, LOC103842696, LOC103842716, LOC103842846, LOC103842850, LOC103842854, LOC103842904, LOC103842997, LOC103843176, LOC103843184, LOC103843217, LOC103843266, LOC103843356, LOC103843375, LOC103843376, LOC103843424, LOC103843434

Regulon: LOC103832689 targets
Product: ethylene-responsive transcription factor 8
